Nitrate reduction (denitrification) in Rhodopseudomonas rhenobacensis

Class: Nitrogen metabolism. Proteins placed by automatic annotation (unreviewed entries).

Sub-pathway: dinitrogen from nitrate
Step 4 of 4: nitrous-oxide reductase (EC 1.7.2.4). Genes: nosZ (HNR60_003184, A0A7W7Z5U9)
  N2 + 2 Fe(III)-[cytochrome c] + H2O = nitrous oxide + 2 Fe(II)-[cytochrome c] + 2 H(+) [RHEA:43108]
